Gut microbiome atlas model msp_1304: Reactions with no subsystem (part 2 of 2)
Organism: unclassified RF39 Mollicutes (metagenomic species pangenome msp_1304)
294 reactions.

158. 3-oxoacyl-[acyl-carrier-protein] reductase (n-C18:0), EC 1.1.1.100
   NADPH + H+ + 3-Oxooctadecanoyl-[acyl-carrier protein] → NADP + R-3-Hydroxyoctadecanoyl-acyl-carrierprotein-  (cytosol)

159. 3-oxoacyl-[acyl-carrier-protein] reductase (n-C18:1), EC 1.1.1.100
   NADPH + H+ + 3-oxo-cis-vacc-11-enoyl-[acyl-carrier protein] → NADP + (R)-3-hydroxy-cis-vacc-11-enoyl-[acyl-carrier protein]  (cytosol)

160. 3-oxoacyl-[acyl-carrier-protein] reductase (n-C4:0), EC 1.1.1.100
   NADPH + H+ + Acetoacetyl-ACP → NADP + (R)-3-Hydroxyacyl-[acyl-carrier protein]  (cytosol)

161. 1-tetradecanoyl-sn-glycerol 3-phosphate O-acyltransferase (n-C12:0), EC 2.3.1.51
   Dodecanoyl-ACP + 1-dodecanoyl-sn-glycerol 3-phosphate → ACP + 1,2-didodecanoyl-sn-glycerol 3-phosphate  (cytosol)

162. 1-tetradec-7-enoyl-sn-glycerol 3-phosphate O-acyltransferase (n-C14:1), EC 2.3.1.51
   Tetradecenoyl-ACP + 1-tetradec-7-enoyl-sn-glycerol 3-phosphate ⇌ ACP + 1,2-ditetradec-7-enoyl-sn-glycerol 3-phosphate  (cytosol)

163. 1-octadec-7-enoyl-sn-glycerol 3-phosphate O-acyltransferase (n-C18:1), EC 2.3.1.51
   Octadecenoyl-ACP + 1-octadec-11-enoyl-sn-glycerol 3-phosphate ⇌ ACP + 1,2-dioctadec-11-enoyl-sn-glycerol 3-phosphate  (cytosol)

164. 1-tetradecanoyl-sn-glycerol 3-phosphate O-acyltransferase (n-C14:0), EC 2.3.1.51
   Myristoyl-ACP + 1-tetradecanoyl-sn-glycerol 3-phosphate → ACP + 1,2-ditetradecanoyl-sn-glycerol 3-phosphate  (cytosol)

165. 1-hexadecanoyl-sn-glycerol 3-phosphate O-acyltransferase (n-C16:0), EC 2.3.1.51
   Palmitoyl-ACP + 1-hexadecanoyl-sn-glycerol 3-phosphate → ACP + 1,2-dihexadecanoyl-sn-glycerol 3-phosphate  (cytosol)

166. 1-hexadec-7-enoyl-sn-glycerol 3-phosphate O-acyltransferase (n-C16:1), EC 2.3.1.51
   Hexadecenoyl-ACP + 1-hexadec-9-enoyl-sn-glycerol 3-phosphate → ACP + 1,2-dihexadec-9-enoyl-sn-glycerol 3-phosphate  (cytosol)

167. 1-octadecanoyl-sn-glycerol 3-phosphate O-acyltransferase (n-C18:0), EC 2.3.1.51
   Octadecanoyl-ACP + 1-octadecanoyl-sn-glycerol 3-phosphate → ACP + 1,2-dioctadecanoyl-sn-glycerol 3-phosphate  (cytosol)

168. diacylglycerol kinase (n-C12:0), EC 2.7.1.107
   ATP + 1,2-Diacyl-sn-glycerol didodecanoyl → ADP + 1,2-didodecanoyl-sn-glycerol 3-phosphate  (cytosol)

169. diacylglycerol kinase (n-C14:0), EC 2.7.1.107
   ATP + 1,2-Diacyl-sn-glycerol ditetradecanoyl → ADP + 1,2-ditetradecanoyl-sn-glycerol 3-phosphate  (cytosol)

170. diacylglycerol kinase (n-C14:1), EC 2.7.1.107
   ATP + 1,2-Diacyl-sn-glycerol ditetradec-7-enoyl → ADP + 1,2-ditetradec-7-enoyl-sn-glycerol 3-phosphate  (cytosol)

171. diacylglycerol kinase (n-C16:0), EC 2.7.1.107
   ATP + 1,2-Diacyl-sn-glycerol dihexadecanoyl → ADP + 1,2-dihexadecanoyl-sn-glycerol 3-phosphate  (cytosol)

172. diacylglycerol kinase (n-C16:1), EC 2.7.1.107
   ATP + 1,2-Diacyl-sn-glycerol dihexadec-9-enoyl → ADP + 1,2-dihexadec-9-enoyl-sn-glycerol 3-phosphate  (cytosol)

173. diacylglycerol kinase (n-C18:0), EC 2.7.1.107
   ATP + 1,2-Diacyl-sn-glycerol dioctadecanoyl → ADP + 1,2-dioctadecanoyl-sn-glycerol 3-phosphate  (cytosol)

174. diacylglycerol kinase (n-C18:1), EC 2.7.1.107
   ATP + 1,2-Diacyl-sn-glycerol dioctadec-11-enoyl → ADP + 1,2-dioctadec-11-enoyl-sn-glycerol 3-phosphate  (cytosol)

175. fatty-acid-CoA ligase (decanoate transport via vectoral Co-A coupling), EC 6.2.1.3
   ATP + CoA + H+ + Decanoate → PPi + AMP + Decanoyl-CoA  (cytosol)

176. fatty-acid-CoA ligase (hexanoate transport via vectoral Co-A coupling), EC 6.2.1.3
   ATP + CoA + H+ + Hexanoate → PPi + AMP + Hexanoyl-CoA  (cytosol)

177. fatty-acid-CoA ligase (octanoate transport via vectoral Co-A coupling), EC 6.2.1.3
   ATP + CoA + H+ + octanoate → PPi + AMP + Octanoyl-CoA  (cytosol)

178. Glycerophosphodiester phosphodiesterase (Glycerophosphoserine), EC 3.1.4.46
   H2O + Glycerophosphoserine → L-Serine + Glycerol-3-phosphate  (cytosol)

179. Lysophospholipase L1 (2-acylglycerophosphotidate, n-C12:0) (periplasm), EC 3.1.1.5
   H2O + 1-dodecanoyl-sn-glycerol 3-phosphate → H+ + Glycerol-3-phosphate + ddca  (cytosol)

180. fatty-acid-CoA ligase (dodecanoate transport via vectoral Co-A coupling), EC 6.2.1.3
   ATP + CoA + H+ + ddca → PPi + AMP + Lauroyl-CoA  (cytosol)

181. Lysophospholipase L1 (2-acylglycerophosphotidate, n-C14:0) (periplasm), EC 3.1.1.5
   H2O + 1-tetradecanoyl-sn-glycerol 3-phosphate → H+ + Glycerol-3-phosphate + Myristic acid  (cytosol)

182. Lysophospholipase L1 (2-acylglycerophosphotidate, n-C14:1) (periplasm), EC 3.1.1.5
   H2O + 1-tetradec-7-enoyl-sn-glycerol 3-phosphate → H+ + Glycerol-3-phosphate + tetradecenoate  (cytosol)

183. fatty-acid-CoA ligase (tetradecenoate transport via vectoral Co-A coupling), EC 6.2.1.3
   ATP + CoA + H+ + tetradecenoate → PPi + AMP + Tetradecenoyl-CoA  (cytosol)

184. Lysophospholipase L1 (2-acylglycerophosphotidate, n-C16:0) (periplasm), EC 3.1.1.5
   H2O + 1-hexadecanoyl-sn-glycerol 3-phosphate → H+ + Glycerol-3-phosphate + Palmitate  (cytosol)

185. Lysophospholipase L1 (2-acylglycerophosphotidate, n-C16:1) (periplasm), EC 3.1.1.5
   H2O + 1-hexadec-9-enoyl-sn-glycerol 3-phosphate → H+ + Glycerol-3-phosphate + hexadecenoate  (cytosol)

186. fatty-acid-CoA ligase (hexadecenoate transport via vectoral Co-A coupling), EC 6.2.1.3
   ATP + CoA + H+ + hexadecenoate → PPi + AMP + Hexadecenoyl-CoA  (cytosol)

187. Lysophospholipase L1 (2-acylglycerophosphotidate, n-C18:0) (periplasm), EC 3.1.1.5
   H2O + 1-octadecanoyl-sn-glycerol 3-phosphate → H+ + Glycerol-3-phosphate + ocdca  (cytosol)

188. fatty-acid-CoA ligase (octadecanoate transport via vectoral Co-A coupling), EC 6.2.1.3
   ATP + CoA + H+ + ocdca → PPi + AMP + strcoa  (cytosol)

189. stearoyl-1-acylglycerol-3-phosphate O-acyltransferase, EC 2.3.1.51
   strcoa + 1-octadecanoyl-sn-glycerol 3-phosphate → CoA + 1,2-dioctadecanoyl-sn-glycerol 3-phosphate  (cytosol)

190. Lysophospholipase L1 (2-acylglycerophosphotidate, n-C18:1) (periplasm), EC 3.1.1.5
   H2O + 1-octadec-11-enoyl-sn-glycerol 3-phosphate → H+ + Glycerol-3-phosphate + octadecenoate  (cytosol)

191. fatty-acid-CoA ligase (octadecenoate transport via vectoral Co-A coupling), EC 6.2.1.3
   ATP + CoA + H+ + octadecenoate → PPi + AMP + Octadecenoyl-CoA  (cytosol)

192. Lysophospholipase L1 (2-acylglycerophosphoethanolamine, n-C12:0) (periplasm), EC 3.1.1.5
   H2O + 1-Acyl-sn-glycero-3-phosphoethanolamine dodecanoyl → H+ + Glycerophosphoethanolamine + ddca  (cytosol)

193. Lysophospholipase L1 (2-acylglycerophosphoethanolamine, n-C14:0) (periplasm), EC 3.1.1.5
   H2O + 1-Acyl-sn-glycero-3-phosphoethanolamine tetradecanoyl → H+ + Glycerophosphoethanolamine + Myristic acid  (cytosol)

194. Lysophospholipase L1 (2-acylglycerophosphoethanolamine, n-C14:1) (periplasm), EC 3.1.1.5
   H2O + 1-Acyl-sn-glycero-3-phosphoethanolamine tetradec-7-enoyl → H+ + Glycerophosphoethanolamine + tetradecenoate  (cytosol)

195. Lysophospholipase L1 (2-acylglycerophosphoethanolamine, n-C16:0) (periplasm), EC 3.1.1.5
   H2O + 1-Acyl-sn-glycero-3-phosphoethanolamine hexadecanoyl → H+ + Palmitate + Glycerophosphoethanolamine  (cytosol)

196. Lysophospholipase L1 (2-acylglycerophosphoethanolamine, n-C16:1) (periplasm), EC 3.1.1.5
   H2O + 1-Acyl-sn-glycero-3-phosphoethanolamine hexadec-9-enoyl → H+ + Glycerophosphoethanolamine + hexadecenoate  (cytosol)

197. Lysophospholipase L1 (2-acylglycerophosphoethanolamine, n-C18:0) (periplasm), EC 3.1.1.5
   H2O + H+ + L-2-Lysophosphatidylethanolamine → Glycerophosphoethanolamine + ocdca  (cytosol)

198. Lysophospholipase L1 (2-acylglycerophosphoethanolamine, n-C18:1) (periplasm), EC 3.1.1.5
   H2O + L-2-Lysophosphatidylethanolamine → H+ + Glycerophosphoethanolamine + octadecenoate  (cytosol)

199. Lysophospholipase L1 (2-acylglycerophosphoglycerol, n-C12:0) (periplasm), EC 3.1.1.5
   H2O + 1-Acyl-sn-glycero-3-phosphoglycerol dodecanoyl → H+ + ddca + Glycerophosphoglycerol  (cytosol)

200. Glycerophosphodiester phosphodiesterase (Glycerophosphoglycerol), EC 3.1.4.46
   H2O + Glycerophosphoglycerol → Glycerol-3-phosphate + Glycerol  (cytosol)

201. Lysophospholipase L1 (2-acylglycerophosphoglycerol, n-C14:0) (periplasm), EC 3.1.1.5
   H2O + 1-Acyl-sn-glycero-3-phosphoglycerol tetradecanoyl → H+ + Glycerophosphoglycerol + Myristic acid  (cytosol)

202. Lysophospholipase L1 (2-acylglycerophosphoglycerol, n-C14:1) (periplasm), EC 3.1.1.5
   H2O + 1-Acyl-sn-glycero-3-phosphoglycerol tetradec-7-enoyl → H+ + Glycerophosphoglycerol + tetradecenoate  (cytosol)

203. Lysophospholipase L1 (2-acylglycerophosphoglycerol, n-C16:0) (periplasm), EC 3.1.1.5
   H2O + 1-Acyl-sn-glycero-3-phosphoglycerol hexadecanoyl → H+ + Palmitate + Glycerophosphoglycerol  (cytosol)

204. Lysophospholipase L1 (2-acylglycerophosphoglycerol, n-C16:1) (periplasm), EC 3.1.1.5
   H2O + 1-Acyl-sn-glycero-3-phosphoglycerol hexadec-9-enoyl → H+ + Glycerophosphoglycerol + hexadecenoate  (cytosol)

205. Lysophospholipase L1 (2-acylglycerophosphoglycerol, n-C18:0) (periplasm), EC 3.1.1.5
   H2O + 1-Acyl-sn-glycero-3-phosphoglycerol octadecanoyl → H+ + ocdca + Glycerophosphoglycerol  (cytosol)

206. Lysophospholipase L1 (2-acylglycerophosphoglycerol, n-C18:1) (periplasm), EC 3.1.1.5
   H2O + 1-Acyl-sn-glycero-3-phosphoglycerol octadec-11-enoyl → H+ + Glycerophosphoglycerol + octadecenoate  (cytosol)

207. Lysophospholipase L2 (2-acylglycerophosphotidate, n-C12:0), EC 3.1.1.5
   H2O + 2-dodecanoyl-sn-glycerol 3-phosphate → H+ + Glycerol-3-phosphate + ddca  (cytosol)

208. Lysophospholipase L2 (2-acylglycerophosphotidate, n-C14:0), EC 3.1.1.5
   H2O + 2-tetradecanoyl-sn-glycerol 3-phosphate → H+ + Glycerol-3-phosphate + Myristic acid  (cytosol)

209. Lysophospholipase L2 (2-acylglycerophosphotidate, n-C14:1), EC 3.1.1.5
   H2O + 2-tetradec-7-enoyl-sn-glycerol 3-phosphate → H+ + Glycerol-3-phosphate + tetradecenoate  (cytosol)

210. Lysophospholipase L2 (2-acylglycerophosphotidate, n-C16:0), EC 3.1.1.5
   H2O + 2-hexadecanoyl-sn-glycerol 3-phosphate → H+ + Glycerol-3-phosphate + Palmitate  (cytosol)

211. Lysophospholipase L2 (2-acylglycerophosphotidate, n-C16:1), EC 3.1.1.5
   H2O + 2-hexadec-9-enoyl-sn-glycerol 3-phosphate → H+ + Glycerol-3-phosphate + hexadecenoate  (cytosol)

212. Lysophospholipase L2 (2-acylglycerophosphotidate, n-C18:0), EC 3.1.1.5
   H2O + 2-octadecanoyl-sn-glycerol 3-phosphate → H+ + Glycerol-3-phosphate + ocdca  (cytosol)

213. Lysophospholipase L2 (2-acylglycerophosphotidate, n-C18:1), EC 3.1.1.5
   H2O + 2-octadec-11-enoyl-sn-glycerol 3-phosphate → H+ + Glycerol-3-phosphate + octadecenoate  (cytosol)

214. Lysophospholipase L2 (2-acylglycerophosphoethanolamine, n-C12:0), EC 3.1.1.5
   H2O + 2-Acyl-sn-glycero-3-phosphoethanolamine dodecanoyl → H+ + Glycerophosphoethanolamine + ddca  (cytosol)

215. Lysophospholipase L2 (2-acylglycerophosphoethanolamine, n-C14:0), EC 3.1.1.5
   H2O + 2-Acyl-sn-glycero-3-phosphoethanolamine tetradecanoyl → H+ + Glycerophosphoethanolamine + Myristic acid  (cytosol)

216. Lysophospholipase L2 (2-acylglycerophosphoethanolamine, n-C14:1), EC 3.1.1.5
   H2O + 2-Acyl-sn-glycero-3-phosphoethanolamine tetradec-7-enoyl → H+ + Glycerophosphoethanolamine + tetradecenoate  (cytosol)

217. Lysophospholipase L2 (2-acylglycerophosphoethanolamine, n-C16:0), EC 3.1.1.5
   H2O + 2-Acyl-sn-glycero-3-phosphoethanolamine (n-C16:0) → H+ + Palmitate + Glycerophosphoethanolamine  (cytosol)

218. Lysophospholipase L2 (2-acylglycerophosphoethanolamine, n-C16:1), EC 3.1.1.5
   H2O + 2-Acyl-sn-glycero-3-phosphoethanolamine hexadec-9-enoyl → H+ + Glycerophosphoethanolamine + hexadecenoate  (cytosol)

219. Lysophospholipase L2 (2-acylglycerophosphoethanolamine, n-C18:0), EC 3.1.1.5
   H2O + 2-Acyl-sn-glycero-3-phosphoethanolamine (n-C18:0) → H+ + Glycerophosphoethanolamine + ocdca  (cytosol)

220. Lysophospholipase L2 (2-acylglycerophosphoethanolamine, n-C18:1), EC 3.1.1.5
   H2O + 2-Acyl-sn-glycero-3-phosphoethanolamine octadec-11-enoyl → H+ + Glycerophosphoethanolamine + octadecenoate  (cytosol)

221. Lysophospholipase L2 (2-acylglycerophosphoglycerol, n-C12:0), EC 3.1.1.5
   H2O + 2-Acyl-sn-glycero-3-phosphoglycerol dodecanoyl → H+ + ddca + Glycerophosphoglycerol  (cytosol)

222. Lysophospholipase L2 (2-acylglycerophosphoglycerol, n-C14:0), EC 3.1.1.5
   H2O + 2-Acyl-sn-glycero-3-phosphoglycerol tetradecanoyl → H+ + Glycerophosphoglycerol + Myristic acid  (cytosol)

223. Lysophospholipase L2 (2-acylglycerophosphoglycerol, n-C14:1), EC 3.1.1.5
   H2O + 2-Acyl-sn-glycero-3-phosphoglycerol tetradec-7-enoyl → H+ + Glycerophosphoglycerol + tetradecenoate  (cytosol)

224. Lysophospholipase L2 (2-acylglycerophosphoglycerol, n-C16:0), EC 3.1.1.5
   H2O + 2-Acyl-sn-glycero-3-phosphoglycerol hexadecanoyl → H+ + Palmitate + Glycerophosphoglycerol  (cytosol)

225. Lysophospholipase L2 (2-acylglycerophosphoglycerol, n-C16:1), EC 3.1.1.5
   H2O + 2-Acyl-sn-glycero-3-phosphoglycerol hexadec-9-enoyl → H+ + Glycerophosphoglycerol + hexadecenoate  (cytosol)

226. Lysophospholipase L2 (2-acylglycerophosphoglycerol, n-C18:0), EC 3.1.1.5
   H2O + 2-Acyl-sn-glycero-3-phosphoglycerol octadecanoyl → H+ + ocdca + Glycerophosphoglycerol  (cytosol)

227. Lysophospholipase L2 (2-acylglycerophosphoglycerol, n-C18:1), EC 3.1.1.5
   H2O + 2-Acyl-sn-glycero-3-phosphoglycerol octadec-11-enoyl → H+ + Glycerophosphoglycerol + octadecenoate  (cytosol)

228. Lysyl-tRNA synthetase, EC 6.1.1.6
   ATP + L-Lysine + H+ + tRNA(Lys) → PPi + AMP + L-Lysine-tRNA (Lys)  (cytosol)

229. murein L,D-carboxypeptidase (murein5px4p) (periplasm), EC 3.4.17.13
   H2O + two disacharide linked murein units, pentapeptide crosslinked tetrapeptide (A2pm->D-ala) (middle of chain) ⇌ Ala-Ala + two disacharide linked murein units, tripeptide crosslinked tetrapeptide (A2pm->D-ala) (middle of chain)  (cytosol)

230. murein L,D-carboxypeptidase (murein5p5p) (periplasm), EC 3.4.17.13
   H2O + two linked disacharide pentapeptide murein units (uncrosslinked, middle of chain) ⇌ Ala-Ala + two linked disacharide pentapeptide and tripeptide murein units (uncrosslinked, middle of chain)  (cytosol)

231. murein L,D-carboxypeptidase (murein5px3p) (periplasm), EC 3.4.17.13
   H2O + two disacharide linked murein units, pentapeptide corsslinked tripeptide (A2pm->A2pm) (middle of chain) ⇌ Ala-Ala + two disacharide linked murein units, tripeptide crosslinked tripeptide (A2pm->A2pm) (middle of chain)  (cytosol)

232. Nucleoside triphosphate tripolyhydrolase, EC 3.1.5.1
   H2O + GTP → H+ + Guanosine + Triphosphate  (cytosol)

233. fatty-acid--CoA ligase (n-C26:0), peroxisomal, EC 6.2.1.3
   ATP + CoA + H+ + hexacosanoate → PPi + AMP + Hexacosanoyl-CoA  (cytosol)

234. fatty-acid--CoA ligase (n-C24:0), peroxisomal, EC 6.2.1.3
   ATP + CoA + H+ + tetracosanoate → PPi + AMP + Lignoceroyl-CoA  (cytosol)

235. fatty-acid--CoA ligase (octadecynoate), EC 6.2.1.3
   ATP + CoA + H+ + octadecynoate → PPi + AMP + Octadecynoyl-CoA  (cytosol)

236. thiazole phosphate synthesis (xylulose 5-phosphate), yeast-specific
   Glycine + H+ + L-Cysteine + D-Xylulose5-phosphate + O-Acetyl-L-homoserine → 3 H2O + CO2 + NH3 + Pyruvate + Acetate + GABA + 4-Methyl-5--2-phosphoethyl-thiazole  (cytosol)

237. 4-amino-5-hydroxymethyl-2-methylpyrimidine synthetase
   AIR → Phosphate + Glycolaldehyde + Toxopyrimidine  (cytosol)

238. alpha-amylase, EC 3.2.1.1
   Starch ⇌ Dextrin  (cytosol)

239. fatty-acid--CoA ligase (Iso-C16:1), EC 6.2.1.3
   ATP + CoA + Fatty acid (Iso-C16:1) → PPi + AMP + Iso-C16:1 CoA  (cytosol)

240. fatty-acid--CoA ligase (anteiso-C17:1), EC 6.2.1.3
   ATP + CoA + Fatty acid (Anteiso-C17:1) → PPi + AMP + Anteiso-C17:1 CoA  (cytosol)

241. fatty-acid--CoA ligase (Iso-C17:1), EC 6.2.1.3
   ATP + CoA + Fatty acid (Iso-C17:1) → PPi + AMP + Iso-C17:1 CoA  (cytosol)

242. dCMP deaminase (CMP), EC 3.5.4.12
   H2O + CMP + H+ → NH3 + UMP  (cytosol)

243. UDPMurAc(oyl-L-Ala-D-gamma-Glu-L-Lys-D-Ala-D-Ala):undecaprenyl-, EC 2.7.8.13
   Undecaprenylphosphate + UDP-N-acetylmuramoyl-L-alanyl-D-glutamyl-L-lysyl-D-alanyl-D-alanine ⇌ UMP + N-acetylmuramoyl-L-alanyl-D-glutamyl-L-lysyl-D-alanyl-D-alanine-diphosphoundecaprenol  (cytosol)

244. UDP-N-acetylglucosamine-N-acetylmuramyl-(pentapeptide)pyrophosphoryl-undecaprenol N-acetylglucosamine transferase, EC 2.4.1.227
   UDP-N-acetylglucosamine + N-acetylmuramoyl-L-alanyl-D-glutamyl-L-lysyl-D-alanyl-D-alanine-diphosphoundecaprenol ⇌ UDP + Undecaprenyl-diphospho-N-acetylmuramoyl-(N-acetylglucosamine)-L-alanyl-D-glutamyl-L-lysyl-D-alanyl-D-alanine  (cytosol)

245. NAD kinase (GTP), EC 2.7.1.23
   NAD + GTP → NADP + GDP  (cytosol)

246. NAD kinase (dGTP), EC 2.7.1.23
   NAD + dGTP → NADP + dGDP  (cytosol)

247. NAD kinase (dTTP), EC 2.7.1.23
   NAD + TTP → NADP + dTDP  (cytosol)

248. CDP-glycerol:poly(glycerophosphate) glycerophosphotransferase, EC 2.7.8.12
   45 CDPglycerol + N-Acetyl-beta-D-mannosaminyl-1,4-N-acetyl-D- glucosaminyldiphosphoundecaprenol → 45 CMP + Prenol-45n teichoic acid  (cytosol)

249. Poly(glycerol-phosphate) alpha-glucosyltransferase, EC 2.4.1.52
   45 UDP-glucose + Prenol-45n teichoic acid → 45 UDP + Prenol-45n teichoic acid-glucose substituted  (cytosol)

250. Teichoic acid (unsubstituted) export, EC 3.6.3.40
   Prenol-45n teichoic acid + Peptidoglycan polymer (n-1 subunits) → Undecaprenylphosphate + glycerol teichoic acid (n=45), linked, unsubstituted  (cytosol)

251. Teichoic acid (D-alanine substituted) export, EC 3.6.3.40
   Prenol-45n teichoic acid-alanine substituted + Peptidoglycan polymer (n-1 subunits) → Undecaprenylphosphate + glycerol teichoic acid (n=45), linked, D-ala substituted  (cytosol)

252. palmitoyl-1-acylglycerol-3-phosphate O-acyltransferase, EC 2.3.1.51
   Palmitoyl-CoA + 1-hexadecanoyl-sn-glycerol 3-phosphate → CoA + 1,2-dihexadecanoyl-sn-glycerol 3-phosphate  (cytosol)

253. myristoyl-1-acylglycerol-3-phosphate O-acyltransferase, EC 2.3.1.51
   Myristoyl-CoA + 1-tetradecanoyl-sn-glycerol 3-phosphate → CoA + 1,2-ditetradecanoyl-sn-glycerol 3-phosphate  (cytosol)

254. isoheptadecanoyl-Diacylglycerol kinase, EC 2.7.1.107
   ATP + 1,2-Diisoheptadecanoyl-sn-glycerol → ADP + 1,2-diisoheptadecanoyl-sn-glycerol 3-phosphate  (cytosol)

255. anteisoheptadecanoyl-Diacylglycerol kinase, EC 2.7.1.107
   ATP + 1,2-Dianteisoheptadecanoyl-sn-glycerol → ADP + 1,2-dianteisoheptadecanoyl-sn-glycerol 3-phosphate  (cytosol)

256. isotetradecanoyl-Diacylglycerol kinase, EC 2.7.1.107
   ATP + 1,2-Diisotetradecanoyl-sn-glycerol → ADP + 1,2-diisotetradecanoyl-sn-glycerol 3-phosphate  (cytosol)

257. isopentadecanoyl-Diacylglycerol kinase, EC 2.7.1.107
   ATP + 1,2-Diisopentadecanoyl-sn-glycerol → ADP + 1,2-diisopentadecanoyl-sn-glycerol 3-phosphate  (cytosol)

258. anteisopentadecanoyl-Diacylglycerol kinase, EC 2.7.1.107
   ATP + 1,2-Dianteisopentadecanoyl-sn-glycerol → ADP + 1,2-dianteisopentadecanoyl-sn-glycerol 3-phosphate  (cytosol)

259. isohexadecanoyl-Diacylglycerol kinase, EC 2.7.1.107
   ATP + 1,2-Diisohexadecanoyl-sn-glycerol → ADP + 1,2-diisohexadecanoyl-sn-glycerol 3-phosphate  (cytosol)

260. palmitoyl-lipoteichoic acid synthesis (n=24), linked, unsubstituted, EC 2.7.8.12
   24 CDPglycerol + Diglucosyl-1,2 dipalmitoylglycerol → 24 CMP + Palmitoyllipoteichoic acid (n=24), linked, unsubstituted  (cytosol)

261. palmitoyl-lipoteichoic acid synthesis (n=24), linked, glucose substituted, EC 2.4.1.52
   24 UDP-glucose + Palmitoyllipoteichoic acid (n=24), linked, unsubstituted → 24 UDP + Palmitoyllipoteichoic acid (n=24), linked, glucose substituted  (cytosol)

262. myristoyl-lipoteichoic acid synthesis (n=24), linked, unsubstituted, EC 2.7.8.12
   24 CDPglycerol + Diglucosyl-1,2 dimyristoylglycerol → 24 CMP + Myristoyllipoteichoic acid (n=24), linked, unsubstituted  (cytosol)

263. myristoyl-lipoteichoic acid synthesis (n=24), linked, glucose substituted, EC 2.4.1.52
   24 UDP-glucose + Myristoyllipoteichoic acid (n=24), linked, unsubstituted → 24 UDP + Myristoyllipoteichoic acid (n=24), linked, glucose substituted  (cytosol)

264. stearoyl-lipoteichoic acid synthesis (n=24), linked, unsubstituted, EC 2.7.8.12
   24 CDPglycerol + Diglucosyl-1,2 distearoylglycerol → 24 CMP + Stearoyllipoteichoic acid (n=24), linked, unsubstituted  (cytosol)

265. stearoyl-lipoteichoic acid synthesis (n=24), linked, glucose substituted, EC 2.4.1.52
   24 UDP-glucose + Stearoyllipoteichoic acid (n=24), linked, unsubstituted → 24 UDP + Stearoyllipoteichoic acid (n=24), linked, glucose substituted  (cytosol)

266. isoheptadecanoyl-lipoteichoic acid synthesis (n=24), linked, unsubstituted, EC 2.7.8.12
   24 CDPglycerol + Diglucosyl-1,2 diisoheptadecanoylglycerol → 24 CMP + Isoheptadecanoyllipoteichoic acid (n=24), linked, unsubstituted  (cytosol)

267. isoheptadecanoyl-lipoteichoic acid synthesis (n=24), linked, glucose substituted, EC 2.4.1.52
   24 UDP-glucose + Isoheptadecanoyllipoteichoic acid (n=24), linked, unsubstituted → 24 UDP + Isoheptadecanoyllipoteichoic acid (n=24), linked, glucose substituted  (cytosol)

268. anteisoheptadecanoyl-lipoteichoic acid synthesis (n=24), linked, unsubstituted, EC 2.7.8.12
   24 CDPglycerol + Diglucosyl-1,2 dianteisoheptadecanoylglycerol → 24 CMP + Anteisoheptadecanoyllipoteichoic acid (n=24), linked, unsubstituted  (cytosol)

269. anteisoheptadecanoyl-lipoteichoic acid synthesis (n=24), linked, glucose substituted, EC 2.4.1.52
   24 UDP-glucose + Anteisoheptadecanoyllipoteichoic acid (n=24), linked, unsubstituted → 24 UDP + Anteisoheptadecanoyllipoteichoic acid (n=24), linked, glucose substituted  (cytosol)

270. isotetradecanoyl-lipoteichoic acid synthesis (n=24), linked, unsubstituted, EC 2.7.8.12
   24 CDPglycerol + Diglucosyl-1,2 diisotetradecanoylglycerol → 24 CMP + Isotetradecanoyllipoteichoic acid (n=24), linked, unsubstituted  (cytosol)

271. isotetradecanoyl-lipoteichoic acid synthesis (n=24), linked, glucose substituted, EC 2.4.1.52
   24 UDP-glucose + Isotetradecanoyllipoteichoic acid (n=24), linked, unsubstituted → 24 UDP + Isotetradecanoyllipoteichoic acid (n=24), linked, glucose substituted  (cytosol)

272. isopentadecanoyl-lipoteichoic acid synthesis (n=24), linked, unsubstituted, EC 2.7.8.12
   24 CDPglycerol + Diglucosyl-1,2 diisopentadecanoylglycerol → 24 CMP + Isopentadecanoyllipoteichoic acid (n=24), linked, unsubstituted  (cytosol)

273. isopentadecanoyl-lipoteichoic acid synthesis (n=24), linked, glucose substituted, EC 2.4.1.52
   24 UDP-glucose + Isopentadecanoyllipoteichoic acid (n=24), linked, unsubstituted → 24 UDP + Isopentadecanoyllipoteichoic acid (n=24), linked, glucose substituted  (cytosol)

274. anteisopentadecanoyl-lipoteichoic acid synthesis (n=24), linked, unsubstituted, EC 2.7.8.12
   24 CDPglycerol + Diglucosyl-1,2 dianteisopentadecanoylglycerol → 24 CMP + Anteisopentadecanoyllipoteichoic acid (n=24), linked, unsubstituted  (cytosol)

275. anteisopentadecanoyl-lipoteichoic acid synthesis (n=24), linked, glucose substituted, EC 2.4.1.52
   24 UDP-glucose + Anteisopentadecanoyllipoteichoic acid (n=24), linked, unsubstituted → 24 UDP + Anteisopentadecanoyllipoteichoic acid (n=24), linked, glucose substituted  (cytosol)

276. isohexadecanoyl-lipoteichoic acid synthesis (n=24), linked, unsubstituted, EC 2.7.8.12
   24 CDPglycerol + Diglucosyl-1,2 diisohexadecanoylglycerol → 24 CMP + Isohexadecanoyllipoteichoic acid (n=24), linked, unsubstituted  (cytosol)

277. isohexadecanoyl-lipoteichoic acid synthesis (n=24), linked, glucose substituted, EC 2.4.1.52
   24 UDP-glucose + Isohexadecanoyllipoteichoic acid (n=24), linked, unsubstituted → 24 UDP + Isohexadecanoyllipoteichoic acid (n=24), linked, glucose substituted  (cytosol)

278. fatty-acid--CoA ligase (Iso-C14:0), EC 6.2.1.3
   ATP + CoA + H+ + fa1 → PPi + AMP + Iso-C14:0 CoA  (cytosol)

279. fatty-acid--CoA ligase (anteiso-C15:0), EC 6.2.1.3
   ATP + CoA + H+ + fa4 → PPi + AMP + Anteiso-C15:0 CoA  (cytosol)

280. fatty-acid--CoA ligase (Iso-C15:0), EC 6.2.1.3
   ATP + CoA + H+ + fa3 → PPi + AMP + Iso-C15:0 CoA  (cytosol)

281. fatty-acid--CoA ligase (Iso-C16:0), EC 6.2.1.3
   ATP + CoA + H+ + fa6 → PPi + AMP + Iso-C16:0 CoA  (cytosol)

282. fatty-acid--CoA ligase (anteiso-C17:0), EC 6.2.1.3
   ATP + CoA + H+ + fa12 → PPi + AMP + Anteiso-C17:0 CoA  (cytosol)

283. fatty-acid--CoA ligase (Iso-C17:0), EC 6.2.1.3
   ATP + CoA + H+ + fa11 → PPi + AMP + Iso-C17:0 CoA  (cytosol)

284. S-Adenosyl-L-methionine:tRNA (guanine-N1-)-methyltransferase, EC 2.1.1.31
   S-Adenosyl-L-methionine + tRNA guanine → S-Adenosyl-homocysteine + H+ + tRNA containing N1-methylguanine  (cytosol)

285. S-Adenosyl-L-methionine:tRNA (guanine-N7-)-methyltransferase, EC 2.1.1.33
   S-Adenosyl-L-methionine + tRNA guanine → S-Adenosyl-homocysteine + tRNA containing N7-methylguanine  (cytosol)

286. rxn11599, EC 3.5.2.6
   H2O + Penicillin G → H+ + Benzylpenicilloic acid  (cytosol)

287. ferrochelatase
   Fe2+ + Protoporphyrin ⇌ Heme + 2 H+  (cytosol)

288. Peptidoglycan subunit synthesis
   2 Undecaprenyl-diphospho-N-acetylmuramoyl--N-acetylglucosamine-L-ala-D-glu-meso-2-6-diaminopimeloyl-D-ala-D-ala → 2 H+ + 2 Bactoprenyl diphosphate + two linked disacharide pentapeptide murein units (uncrosslinked, middle of chain)  (cytosol)

289. [enzyme]-S-sulfanylcysteine:tRNA-uridine sulfurtransferase(ATP-hydrolysing), EC 2.8.1.4
   ATP + tRNA uridine + C15812 ⇌ PPi + AMP + C15811 + tRNA containing s2U  (cytosol)

290. S-Adenosyl-L-methionine:protein-L-glutamate O-methyltransferase, EC 2.1.1.80
   S-Adenosyl-L-methionine + Protein glutamate → S-Adenosyl-homocysteine + Protein glutamate methyl ester  (cytosol)

291. Protein-L-glutamate-O4-methyl-ester acylhydrolase, EC 3.1.1.61
   H2O + Protein glutamate methyl ester ⇌ H+ + Methanol + Protein glutamate  (cytosol)

292. L-Alanyl-tRNA:UDP-N-acetylmuramoyl-L-alanyl-D-glutamyl-L-lysyl-D-, EC 2.3.2.10
   Undecaprenyl-diphospho-N-acetylmuramoyl-(N-acetylglucosamine)-L-alanyl-D-glutaminyl-L-lysyl-D-alanyl-D-alanine + 5 Glycyl-tRNA(Gly) → 5 H+ + Undecaprenyl-diphospho-N-acetylmuramoyl-(N-acetylglucosamine)-L- alanyl-D-glutaminyl-L-lysyl-(glycyl)5-D-alanyl-D-alanine + 5 tRNA(Gly)  (cytosol)

293. L-Alanyl-tRNA:UDP-N-acetylmuramoyl-L-alanyl-D-glutamyl-L-lysyl-D-, EC 2.3.2.10
   4 H+ + Undecaprenyl-diphospho-N-acetylmuramoyl-(N-acetylglucosamine)-L- alanyl-D-isoglutaminyl-L-lysyl-(glycyl)5-D-alanyl-D-alanine + 5 tRNA(Gly) → Undecaprenyl-diphospho-N-acetylmuramoyl-(N-acetylglucosamine)-L-alanyl-D-isoglutaminyl-L-lysyl-D-alanyl-D-alanine + 5 Glycyl-tRNA(Gly)  (cytosol)

294. L-Alanyl-tRNA:UDP-N-acetylmuramoyl-L-alanyl-D-glutamyl-L-lysyl-D-, EC 2.3.2.10
   Undecaprenyl-diphospho-N-acetylmuramoyl-(N-acetylglucosamine)-L-alanyl-D-glutaminyl-meso-2,6-diaminopimeloyl-D-alanyl-D-alanine + 5 Glycyl-tRNA(Gly) → 5 H+ + Undecaprenyl-diphospho-N-acetylmuramoyl-(N-acetylglucosamine)-L- alanyl-D-glutaminyl-meso-2,6-diaminopimeloyl-(glycyl)5-D-alanyl-D- alanine + 5 tRNA(Gly)  (cytosol)